Subunit: HIKESHI
Organism: Homo sapiens

Predicted complexes listed under this subunit:
HIKESHI, IFNL3 [hu.MAP3]